Organism: Proteus columbae. Proteins placed by automatic annotation (unreviewed entries).

Other members. Genes: F1325_10530 (A0A6I7D7W7)

Pathway: nitrate reduction (assimilation) (nitrogen metabolism) in Proteus columbae.
